Glycosylphosphatidylinositol-anchor biosynthesis in Abrus precatorius

Class: Glycolipid biosynthesis. Proteins placed by automatic annotation (unreviewed entries).

Other members. Genes: LOC113846210 (A0A8B8JF96), LOC113849944 (A0A8B8JWX0), LOC113852823 (A0A8B8K5G4), LOC113853815 (A0A8B8K984), LOC113854533 (A0A8B8KC59), LOC113857553 (A0A8B8KNE6), LOC113857442 (A0A8B8KR39), LOC113858947 (A0A8B8KUJ7), LOC113859890 (A0A8B8KWW4), LOC113861977 (A0A8B8L3Q3), LOC113861984 (A0A8B8L3R6), LOC113864387 (A0A8B8LC63), LOC113865537 (A0A8B8LIU4), LOC113869043 (A0A8B8LX57), LOC113868915 (A0A8B8LYI3)
